Coenzyme metabolism > FMN/FAD biosynthesis > FAD pyrophosphatase
Chondrus crispus, MapMan bin assignment (Mercator4 X4, Ensembl Plants 39)

Identifier: 7.10.11
Parent bin: Coenzyme metabolism > FMN/FAD biosynthesis

Genes assigned to this bin (1):
- CHC_T00003017001 (hypothetical protein)
